Organism: Venturia inaequalis. Proteins placed by automatic annotation (unreviewed entries).

Sub-pathway: phosphatidylglycerol from CDP-diacylglycerol
Step 1 of 2: CDP-diacylglycerol--glycerol-3-phosphate 1-phosphatidyltransferase (EC 2.7.8.5). Genes: EG327_010616 (A0A8H3Z7Q6)
  a CDP-1,2-diacyl-sn-glycerol + sn-glycerol 3-phosphate = a 1,2-diacyl-sn-glycero-3-phospho-(1'-sn-glycero-3'-phosphate) + CMP + H(+) [RHEA:12593]

Pathway: phosphatidylglycerol biosynthesis (phospholipid metabolism) in Venturia inaequalis.
